Organism: Dietzia lutea. Proteins placed by automatic annotation (unreviewed entries).

Member: ribonucleoside-diphosphate reductase (EC 1.17.4.1). Genes: A6035_05240 (A0A2S1R5U7), A6035_05235 (A0A2S1RBX4)
  a 2'-deoxyribonucleoside 5'-diphosphate + [thioredoxin]-disulfide + H2O = a ribonucleoside 5'-diphosphate + [thioredoxin]-dithiol [RHEA:23252]

Pathway: DNA replication (genetic information processing) in Dietzia lutea.
